L-histidine degradation into L-glutamate in Flavobacterium reichenbachii

Class: Amino-acid degradation. Proteins placed by automatic annotation (unreviewed entries).

Sub-pathway: N-formimidoyl-L-glutamate from L-histidine
Step 1 of 3: histidine ammonia-lyase (EC 4.3.1.3). Genes: IW19_09965 (A0A085ZN14)
  L-histidine = trans-urocanate + NH4(+) [RHEA:21232]
Step 2 of 3: urocanate hydratase (EC 4.2.1.49). Genes: IW19_13930 (A0A085ZQ25)
  4-imidazolone-5-propanoate = trans-urocanate + H2O [RHEA:13101]
Step 3 of 3: imidazolonepropionase (EC 3.5.2.7). Genes: hutI (IW19_08760, A0A085ZMD6)
  4-imidazolone-5-propanoate + H2O = N-formimidoyl-L-glutamate [RHEA:23660]
